Organism: Brassica oleracea
Source: PlantRegMap (part 1 of 3)

Genes with the motif in their promoter (5638):
LOC106293803 LOC106292510 TRNAH-GUG LOC106309487 LOC106318865 LOC106292347 LOC106334189 LOC106299712 LOC106323434 LOC106329831 LOC106315243 LOC106293249 LOC106325189 LOC106301978 LOC106310384 LOC106318757 LOC106306588 LOC106323652 LOC106341044 LOC106342650 LOC106294401 LOC106308564 LOC106328606 LOC106329791 LOC106300303
LOC106292528 LOC106320363 LOC106311723 LOC106334476 LOC106312089 LOC106314208 LOC106299703 LOC106338534 LOC106309045 LOC106332030 LOC106324042 LOC106310515 LOC106311875 LOC106297314 LOC106300553 LOC106301467 LOC106327949 LOC106303220 LOC106328593 LOC106328577 LOC106301591 LOC106296831 LOC106335726 LOC106317067 LOC106304824
LOC106315644 LOC106311001 LOC106331149 LOC106307042 LOC106319770 LOC106325265 LOC106320212 LOC106298237 LOC106327075 LOC106302030 LOC106318770 LOC106292190 LOC106308529 LOC106325836 LOC106320910 LOC106342254 LOC106315884 LOC106309544 LOC106345052 LOC106334793 LOC106306389 LOC106307150 LOC106319942 LOC106303060 LOC106343642
LOC106316459 LOC106295072 LOC106344019 LOC106330827 LOC106317724 LOC106306217 LOC106323138 LOC106315273 LOC106344382 LOC106319618 LOC106337375 LOC106310133 LOC106344780 LOC106320639 LOC106334460 LOC106343052 LOC106330855 LOC106341543 LOC106316323 LOC106328663 LOC106311288 LOC106330858 LOC106331481 LOC106302327 LOC106332123
LOC106310994 LOC106336505 LOC106329740 LOC106336604 LOC106318686 LOC106300494 LOC106330590 LOC106293150 LOC106306626 LOC106294593 LOC106300326 LOC106304946 LOC106299131 LOC106315614 LOC106314986 LOC106295598 LOC106329483 LOC106302029 LOC106310840 LOC106342867 LOC106316906 LOC106296723 TRNAL-AAG LOC106311253 LOC106335875
LOC106327743 LOC106342434 LOC106299042 LOC106314414 LOC106312474 LOC106322608 LOC106323976 LOC106344913 LOC106298959 LOC106302773 LOC106292776 LOC106306452 LOC106305540 LOC106300140 LOC106338733 LOC106334918 LOC106339256 LOC106336213 LOC106335347 LOC106301149 LOC106335075 LOC106334386 LOC106326355 LOC106322914 LOC106307751
LOC106307959 LOC106341454 LOC106331083 LOC106292323 LOC106294030 LOC106307588 LOC106324742 LOC106323074 LOC106334873 LOC106301916 LOC106312200 LOC106339364 LOC106297682 LOC106310767 LOC106302579 TRNAP-AGG LOC106337096 LOC106318920 LOC106319239 LOC106293598 LOC106342353 LOC106340682 LOC106299135 LOC106327955 LOC106341252
LOC106327229 LOC106330718 LOC106324942 LOC106321042 LOC106320317 LOC106308883 LOC106341287 LOC106336110 LOC106296241 LOC106334865 LOC106338115 LOC106293924 LOC106324550 LOC106303059 LOC106320196 LOC106297352 LOC106323078 LOC106314026 LOC106324544 LOC106324322 LOC106295356 LOC106336179 LOC106331620 LOC106331512 LOC106311566
LOC106294870 LOC106335470 LOC106300106 LOC106339233 LOC106294755 LOC106334090 LOC106303207 LOC106309284 LOC106300544 LOC106312251 LOC106312277 LOC106339067 LOC106308320 LOC106312802 LOC106321504 LOC106341200 LOC106328367 LOC106320422 LOC106303699 LOC106333652 LOC106307913 LOC106309667 LOC106327810 LOC106306239 LOC106304582
LOC106341296 LOC106310755 LOC106306789 LOC106309659 LOC106321058 LOC106300876 LOC106322231 LOC106314964 LOC106297351 LOC106297082 LOC106312578 LOC106343921 LOC106336267 LOC106335450 LOC106317423 LOC106304089 LOC106309187 LOC106294753 LOC106313189 LOC106320776 LOC106312762 LOC106303921 LOC106308811 LOC106294959 LOC106336383
LOC106336020 LOC106311487 LOC106338672 LOC106326767 LOC106325708 LOC106331152 LOC106300497 LOC106331214 LOC106313669 LOC106307740 LOC106324150 LOC106304481 LOC106322596 LOC106303872 LOC106337913 LOC106329697 LOC106296550 LOC106308091 LOC106316171 LOC106316631 LOC106300162 LOC106338103 LOC106300561 LOC106317499 LOC106328544
LOC106341139 LOC106329798 LOC106326932 LOC106327329 LOC106344126 LOC106338686 LOC106332031 LOC106324226 LOC106334452 LOC106339065 LOC106299908 LOC106303698 LOC106334100 LOC106313704 LOC106314149 LOC106317237 LOC106294175 LOC106320448 LOC106315989 LOC106298553 LOC106297465 LOC106342985 LOC106293186 LOC106312623 LOC106330709
LOC106325146 LOC106293624 LOC106305633 LOC106334010 LOC106328202 LOC106315213 LOC106337720 LOC106293481 LOC106303705 LOC106333286 LOC106335351 LOC106293267 LOC106318231 LOC106312404 LOC106307599 LOC106305424 LOC106342215 LOC106342796 LOC106317402 LOC106333422 LOC106295699 LOC106312262 LOC106313718 LOC106337508 LOC106330737
LOC106330692 LOC106321802 LOC106309729 LOC106308619 LOC106341650 LOC106306948 LOC106342524 LOC106320394 LOC106335960 LOC106318631 LOC106342986 LOC106307944 LOC106320527 LOC106322694 LOC106306206 LOC106311266 LOC106303506 LOC106314295 LOC106336768 LOC106301099 LOC106303106 LOC106325922 LOC106327392 LOC106303125 LOC106304453
LOC106301531 LOC106310838 LOC106313179 LOC106304338 LOC106339587 LOC106326008 LOC106294640 LOC106313700 LOC106319889 LOC106324740 LOC106319357 LOC106305012 LOC106299922 LOC106300096 LOC106303288 LOC106296540 LOC106341946 LOC106305962 LOC106324097 LOC106318104 LOC106337272 LOC106332963 LOC106304122 LOC106312656 LOC106297390
LOC106338087 LOC106330677 LOC106317916 LOC106313064 LOC106328030 LOC106314588 LOC106321192 LOC106321608 LOC106331490 LOC106309191 LOC106309972 LOC106333294 LOC106334219 LOC106295743 LOC106337836 LOC106306608 LOC106305695 LOC106329838 LOC106298455 LOC106298718 LOC106336513 LOC106338542 LOC106299161 LOC106295070 LOC106331539
LOC106341975 LOC106296101 LOC106329436 LOC106325197 LOC106294694 LOC106315798 LOC106310145 LOC106330961 LOC106339094 LOC106328552 LOC106312130 LOC106314791 LOC106334014 LOC106322945 LOC106308708 LOC106320848 LOC106305796 LOC106301506 LOC106316277 LOC106293101 LOC106302826 LOC106304182 LOC106313139 LOC106300187 LOC106342323
LOC106341144 LOC106299196 LOC106319020 LOC106307129 LOC106329936 LOC106332209 LOC106343668 LOC106339056 LOC106313238 LOC106332710 TRNAQ-UUG LOC106339641 LOC106300121 LOC106302561 LOC106297827 LOC106341386 LOC106297469 LOC106320118 LOC106322445 LOC106301912 LOC106316144 LOC106321012 LOC106339392 LOC106305575 LOC106298071
LOC106330898 LOC106325222 LOC106317808 LOC106296073 LOC106338547 LOC106335826 LOC106292675 LOC106297003 LOC106317311 LOC106309671 LOC106331636 LOC106345115 LOC106334582 LOC106324334 LOC106316239 LOC106326578 LOC106304212 LOC106306096 LOC106343211 LOC106338353 LOC106343670 LOC106316124 LOC106312463 LOC106323788 LOC106311764
LOC106303467 LOC106323294 LOC106307835 LOC106329789 LOC106341325 LOC106296635 LOC106299173 LOC106326748 LOC106328624 LOC106320215 LOC106294515 LOC106293373 LOC106294472 LOC106323578 LOC106292822 LOC106338933 LOC106313547 LOC106321310 LOC106333550 LOC106298831 LOC106307928 LOC106335033 LOC106301308 LOC106303878 LOC106298204
LOC106337111 LOC106344403 LOC106308797 LOC106306940 LOC106321225 LOC106309936 LOC106336830 LOC106292836 LOC106317343 LOC106307480 LOC106337877 LOC106308462 LOC106297218 LOC106324877 LOC106298942 LOC106310595 LOC106303725 LOC106338967 LOC106333857 LOC106318837 LOC106318339 LOC106328856 LOC106319691 LOC106303318 LOC106332054
LOC106312242 LOC106336544 LOC106296596 LOC106337855 LOC106300525 LOC106335120 LOC106335150 LOC106320654 LOC106316876 LOC106341813 LOC106303240 LOC106319781 LOC106304151 LOC106319182 LOC106315307 LOC106336195 LOC106326026 LOC106311351 LOC106326797 LOC106336129 LOC106323664 LOC106305643 LOC106297863 LOC106339197 LOC106307756
LOC106308429 LOC106335583 LOC106311840 LOC106311520 LOC106343937 LOC106312581 LOC106342846 LOC106330903 TRNAG-UCC LOC106329746 LOC106333845 LOC106319461 LOC106326149 LOC106345074 LOC106302833 LOC106300457 LOC106341186 LOC106307917 LOC106312579 LOC106342824 LOC106318308 LOC106294458 LOC106326424 LOC106299506 LOC106324278
LOC106339676 LOC106303056 LOC106292433 LOC106313258 LOC106344639 LOC106339231 LOC106329810 LOC106340750 LOC106314814 LOC106298162 LOC106297867 LOC106315782 LOC106332146 LOC106340298 LOC106342190 LOC106294774 LOC106335114 LOC106295329 LOC106335163 LOC106339373 LOC106320124 LOC106328321 LOC106341065 LOC106317403 LOC106342279
LOC106330007 LOC106325691 LOC106336484 LOC106341636 LOC106299691 LOC106307166 LOC106321303 LOC106300749 LOC106337236 LOC106334685 LOC106341723 LOC106302127 LOC106343757 LOC106309008 LOC106301840 LOC106342488 LOC106311809 LOC106298639 LOC106292945 LOC106308895 LOC106298552 LOC106306397 LOC106310443 LOC106301711 LOC106318239
LOC106330715 LOC106340894 LOC106306888 LOC106331763 LOC106339768 LOC106331370 LOC106310673 LOC106297748 LOC106325221 LOC106334935 LOC106337822 LOC106301990 LOC106332593 LOC106303037 LOC106295234 LOC106324567 LOC106306720 LOC106339437 LOC106308742 LOC106337970 LOC106324479 LOC106342720 LOC106345083 LOC106322871 LOC106342788
LOC106331569 LOC106309546 LOC106332724 LOC106298167 LOC106324987 LOC106293122 LOC106311589 LOC106314993 LOC106318516 LOC106312931 LOC106326722 ccmFC LOC106344767 LOC106323460 LOC106296710 LOC106316350 LOC106320870 LOC106307600 LOC106327201 LOC106343815 LOC106304190 LOC106295744 LOC106333752 LOC106318362 LOC106298291
LOC106293296 LOC106318934 LOC106302032 LOC106304708 LOC106306149 LOC106339177 LOC106329563 LOC106301651 LOC106313971 LOC106323047 LOC106294331 LOC106316272 LOC106344928 LOC106326763 LOC106311867 LOC106298333 LOC106293034 LOC106311590 LOC106314281 LOC106319448 LOC106297340 LOC106320982 LOC106327669 LOC106342236 LOC106303779
LOC106299905 LOC106331683 LOC106329696 LOC106326774 LOC106298477 LOC106341343 LOC106292689 LOC106299493 LOC106319226 LOC106298330 LOC106332297 LOC106330745 LOC106304615 LOC106324292 LOC106315418 LOC106300241 LOC106295197 LOC106334430 LOC106331985 LOC106334729 LOC106304264 LOC106338595 LOC106295212 LOC106324160 LOC106326350
LOC106314970 LOC106317575 LOC106333528 LOC106318549 LOC106309816 LOC106342793 LOC106292411 LOC106298875 LOC106338600 LOC106305156 LOC106339743 LOC106318965 LOC106341182 LOC106326343 LOC106343458 LOC106318998 LOC106324560 LOC106344817 LOC106318525 LOC106335403 LOC106317855 LOC106299653 LOC106303930 LOC106332767 LOC106297133
LOC106292572 LOC106313881 LOC106307343 LOC106331491 LOC106332602 LOC106318613 LOC106343531 LOC106309195 LOC106330447 LOC106308281 LOC106295412 LOC106308339 LOC106311974 LOC106328031 LOC106325907 LOC106319282 LOC106333870 LOC106343509 LOC106330290 LOC106311559 LOC106320146 LOC106309988 LOC106325553 LOC106325868 LOC106342648
LOC106336614 LOC106319598 LOC106307950 LOC106337718 LOC106315810 LOC106332147 LOC106331667 LOC106303577 LOC106295857 LOC106302098 LOC106336791 LOC106328124 LOC106313590 LOC106317385 LOC106319478 LOC106333057 LOC106340658 LOC106337447 LOC106312622 LOC106292507 LOC106300423 LOC106336913 LOC106327371 LOC106295799 LOC106299363
LOC106337398 LOC106318746 LOC106303906 LOC106293368 LOC106305246 LOC106308423 LOC106318521 LOC106305029 LOC106320620 LOC106295187 LOC106313339 LOC106317913 LOC106309013 LOC106297878 LOC106321193 LOC106292723 LOC106326269 LOC106306590 LOC106312657 LOC106293043 LOC106300797 LOC106315507 LOC106332173 LOC106341230 LOC106317404
LOC106300370 LOC106293278 LOC106332835 LOC106303970 LOC106306632 LOC106318638 LOC106325556 LOC106303752 LOC106321771 LOC106325493 LOC106319280 LOC106329092 LOC106323319 LOC106315915 LOC106326068 LOC106297503 LOC106321526 LOC106339518 LOC106332091 LOC106332433 LOC106301067 LOC106322197 LOC106331252 LOC106309819 LOC106324503
LOC106335471 LOC106320487 LOC106309106 LOC106333744 LOC106326976 LOC106306629 LOC106340150 LOC106303424 LOC106297192 LOC106333261 LOC106344443 LOC106318739 LOC106295494 LOC106306885 LOC106292185 LOC106335423 LOC106294502 LOC106296775 LOC106316786 LOC106313520 LOC106326965 LOC106308422 LOC106341712 LOC106324021 LOC106334966
LOC106300740 LOC106328381 LOC106339658 LOC106319801 LOC106292807 LOC106335046 LOC106339465 LOC106343427 LOC106325474 LOC106318710 LOC106292388 LOC106342016 LOC106298032 LOC106313207 LOC106297892 LOC106310350 LOC106313962 LOC106324400 LOC106340959 LOC106344026 LOC106343007 LOC106315803 LOC106304854 LOC106333678 LOC106295668
LOC106305670 LOC106303158 LOC106304346 LOC106315194 LOC106302539 LOC106303261 LOC106313662 LOC106344774 LOC106330748 LOC106308733 LOC106320748 LOC106324464 LOC106342500 LOC106319515 LOC106332192 LOC106323079 LOC106319902 LOC106300362 LOC106315516 LOC106336672 LOC106320898 LOC106344726 LOC106318478 LOC106337891 LOC106316723
LOC106344946 LOC106308767 LOC106299740 LOC106319330 LOC106303407 LOC106308275 LOC106320384 LOC106294375 LOC106323870 LOC106313805 LOC106295138 LOC106326338 LOC106317656 LOC106328069 LOC106340697 LOC106330974 LOC106294318 LOC106335981 LOC106301239 LOC106328535 LOC106340433 LOC106341187 LOC106334453 LOC106335309 LOC106335625
LOC106332583 LOC106343970 LOC106317925 LOC106302317 LOC106295871 LOC106292838 LOC106321139 LOC106306929 LOC106302533 LOC106330408 LOC106330462 LOC106325011 LOC106322678 LOC106329000 LOC106309802 LOC106317750 LOC106315610 LOC106321728 LOC106312531 LOC106304035 LOC106319143 LOC106303641 LOC106317408 LOC106312155 LOC106343248
LOC106327377 LOC106292443 LOC106316148 LOC106334588 LOC106319451 LOC106329073 LOC106298194 LOC106324182 LOC106328492 LOC106300758 LOC106297761 LOC106341486 LOC106304251 LOC106315406 LOC106306315 LOC106296921 LOC106326049 LOC106329285 LOC106294787 LOC106334003 LOC106314363 LOC106339851 LOC106332497 LOC106320823 LOC106344786
LOC106302140 LOC106330533 LOC106303326 LOC106344022 LOC106294507 LOC106336748 LOC106317875 LOC106329101 LOC106293900 LOC106338882 LOC106331875 LOC106321440 LOC106306713 LOC106339205 LOC106338062 LOC106307832 LOC106310493 LOC106295875 LOC106295059 LOC106308685 LOC106312874 LOC106323374 LOC106307078 LOC106312958 LOC106305311
LOC106308525 LOC106332285 LOC106307883 LOC106337415 LOC106337268 LOC106323608 LOC106324703 LOC106318363 LOC106333964 LOC106341986 LOC106332825 LOC106311884 LOC106312693 LOC106315128 LOC106301365 orf311 LOC106298425 LOC106333167 LOC106296268 LOC106307500 LOC106294698 LOC106314338 LOC106320987 LOC106344562 LOC106307039
LOC106316856 LOC106339791 LOC106317926 LOC106334101 LOC106313306 LOC106304562 LOC106302901 LOC106315813 LOC106298856 LOC106292196 LOC106292258 LOC106312852 LOC106317433 LOC106304957 LOC106311724 LOC106313031 LOC106330058 LOC106298783 LOC106338802 LOC106316661 LOC106339912 LOC106304680 LOC106317987 LOC106293054 LOC106308689
LOC106331598 LOC106319858 LOC106309644 LOC106333206 LOC106340975 LOC106326563 LOC106310281 LOC106302292 LOC106310153 LOC106328720 LOC106338086 LOC106333226 LOC106302231 LOC106301814 LOC106315878 LOC106296169 LOC106322614 LOC106296634 LOC106331345 LOC106317125 LOC106294771 LOC106324306 LOC106324625 LOC106330695 LOC106323727
LOC106313597 LOC106336010 LOC106294566 LOC106297550 LOC106323720 LOC106320090 LOC106327098 LOC106297514 LOC106303748 LOC106328162 LOC106310782 LOC106318952 LOC106304258 LOC106327512 LOC106342564 LOC106306091 LOC106334784 LOC106317974 LOC106315869 LOC106311587 LOC106292885 LOC106307879 LOC106333782 LOC106324600 LOC106324568
LOC106312030 LOC106299625 LOC106339394 LOC106319454 LOC106331260 LOC106307384 LOC106329445 LOC106340321 LOC106326679 LOC106303913 LOC106331574 LOC106341323 LOC106336183 LOC106314425 LOC106316025 LOC106321150 LOC106307523 LOC106343120 LOC106313267 LOC106305310 LOC106325253 LOC106320537 LOC106311592 LOC106328780 LOC106294691
LOC106344932 LOC106307565 LOC106319758 LOC106341334 LOC106293864 LOC106313392 LOC106311766 LOC106313415 LOC106308021 LOC106294958 LOC106306669 LOC106313292 LOC106326815 LOC106299571 LOC106336970 LOC106308988 LOC106306038 LOC106294609 LOC106317742 LOC106336151 LOC106305142 LOC106293470 LOC106301501 LOC106343770 LOC106295464
LOC106309015 LOC106321144 LOC106308143 LOC106311246 LOC106339541 LOC106305257 LOC106334308 LOC106341691 LOC106329482 LOC106310141 LOC106314987 LOC106311389 LOC106304078 LOC106311388 LOC106323122 LOC106341228 LOC106329967 LOC106307696 LOC106319356 LOC106323787 LOC106330259 LOC106300453 LOC106305655 LOC106293057 LOC106322793
LOC106301202 LOC106327163 LOC106330561 LOC106329427 LOC106322162 LOC106311519 LOC106340207 LOC106333273 LOC106318191 LOC106310927 LOC106320111 LOC106299868 LOC106309917 LOC106298849 LOC106319038 LOC106297012 LOC106296071 LOC106338987 LOC106323295 LOC106321027 LOC106343368 LOC106295546 LOC106339047 LOC106303175 orf101b
LOC106310547 LOC106340953 LOC106323904 LOC106292775 LOC106338117 LOC106333437 LOC106344248 LOC106327213 LOC106300672 LOC106308701 LOC106299911 LOC106344309 LOC106328178 LOC106326487 LOC106312019 LOC106330036 LOC106337860 LOC106337220 LOC106334491 LOC106313218 LOC106332172 LOC106303325 LOC106300589 LOC106333329 LOC106309593
LOC106293158 LOC106297372 LOC106301867 LOC106334817 LOC106320644 LOC106299883 LOC106324720 LOC106324723 LOC106301985 LOC106344998 TRNAL-CAG LOC106333916 LOC106327352 LOC106302240 LOC106327967 LOC106327761 LOC106335477 LOC106324933 LOC106326650 LOC106326402 LOC106325085 LOC106323588 LOC106307222 LOC106298474 LOC106343143
LOC106323141 LOC106316139 LOC106328080 LOC106298305 LOC106328615 LOC106309786 LOC106322534 LOC106344941 LOC106341116 LOC106341988 LOC106323642 LOC106302285 LOC106312201 LOC106334579 LOC106314599 LOC106327249 LOC106318779 LOC106335692 LOC106334949 LOC106317530 LOC106344193 LOC106313147 LOC106313208 LOC106310481 LOC106321167
LOC106322873 LOC106300257 LOC106294460 LOC106342166 LOC106332750 LOC106315345 LOC106293891 LOC106334803 LOC106292614 LOC106309344 LOC106318284 LOC106333991 LOC106332818 LOC106320339 LOC106341897 LOC106312705 LOC106344372 LOC106298489 LOC106325726 LOC106333213 LOC106297879 LOC106301056 LOC106295912 LOC106335936 LOC106342199
LOC106311992 LOC106295729 LOC106332133 LOC106294726 LOC106338884 LOC106330742 LOC106326333 LOC106324149 LOC106309211 LOC106332801 LOC106333580 LOC106294834 LOC106313120 LOC106298209 LOC106294719 LOC106304909 LOC106311547 LOC106338629 LOC106303783 LOC106312414 LOC106318279 LOC106331487 LOC106299047 LOC106320786 LOC106321311
LOC106306250 LOC106292674 LOC106302403 LOC106303511 LOC106300593 LOC106322220 LOC106315366 LOC106316967 LOC106300507 LOC106330932 LOC106318099 LOC106331680 LOC106318791 LOC106297523 LOC106297650 LOC106336305 LOC106316825 LOC106341377 LOC106304266 LOC106338667 LOC106292442 LOC106326494 LOC106319494 LOC106333930 LOC106315174
LOC106295935 LOC106331595 LOC106326709 LOC106307461 LOC106344671 LOC106297152 LOC106293015 LOC106305651 LOC106318676 LOC106321464 LOC106314049 LOC106341079 LOC106343339 LOC106295323 LOC106335473 LOC106300201 LOC106302971 LOC106343961 LOC106292835 LOC106306454 LOC106331305 LOC106295433 LOC106335695 LOC106314679 LOC106338152
LOC106304408 LOC106338283 LOC106337493 LOC106341405 LOC106313420 LOC106328547 LOC106302634 LOC106344850 LOC106315017 LOC106306584 LOC106320560 LOC106312511 LOC106338570 LOC106295051 LOC106314433 LOC106297911 LOC106310428 LOC106332115 LOC106304924 LOC106333610 LOC106319477 LOC106332311 LOC106319554 LOC106342745 LOC106332846
LOC106296434 LOC106302727 LOC106313742 LOC106343507 LOC106327592 LOC106300115 LOC106337947 LOC106340198 LOC106324728 LOC106293704 LOC106312835 LOC106337874 LOC106316092 LOC106315681 LOC106297333 LOC106335313 LOC106314218 LOC106323959 LOC106296344 LOC106341541 LOC106295113 LOC106342219 LOC106294767 LOC106303179 LOC106294437
LOC106298352 LOC106299217 LOC106324525 LOC106307578 LOC106327036 LOC106343641 LOC106334848 LOC106330806 LOC106326671 LOC106308025 LOC106318125 LOC106335599 LOC106334445 LOC106318748 LOC106338167 LOC106301083 LOC106337883 LOC106296587 LOC106329731 LOC106335954 LOC106333075 LOC106312095 LOC106317602 LOC106313426 LOC106304900
LOC106292554 LOC106294592 LOC106324451 LOC106325137 LOC106298611 LOC106337587 LOC106298407 LOC106332411 LOC106338655 LOC106322935 LOC106306898 LOC106308123 LOC106318550 LOC106316208 LOC106299452 LOC106308033 LOC106311286 LOC106338190 LOC106292473 LOC106319937 LOC106336994 LOC106313401 LOC106344349 LOC106321061 LOC106318214
LOC106344282 LOC106335234 LOC106294947 LOC106337298 LOC106331142 LOC106322796 LOC106314764 LOC106320247 LOC106300338 LOC106332067 LOC106306215 LOC106326768 LOC106319513 LOC106311085 LOC106295181 LOC106324076 LOC106344615 LOC106312801 LOC106302380 LOC106295041 LOC106295870 LOC106312743 LOC106330723 LOC106301236 LOC106296708
LOC106293031 LOC106312745 LOC106303191 LOC106315900 LOC106329019 LOC106313301 LOC106328186 LOC106341565 LOC106321241 LOC106344150 LOC106331717 LOC106302061 LOC106308313 LOC106332272 LOC106329236 LOC106344756 LOC106330232 LOC106342468 LOC106319821 LOC106295374 LOC106308507 LOC106323487 LOC106328805 LOC106344644 TRNAR-CCG
LOC106342576 LOC106339459 LOC106319538 LOC106309434 LOC106323056 LOC106344980 LOC106313759 LOC106326999 LOC106293409 LOC106315945 LOC106312606 LOC106326499 LOC106310742 LOC106297792 LOC106293044 LOC106337504 LOC106297471 LOC106324287 LOC106314052 LOC106302606 LOC106297354 LOC106306951 LOC106315848 LOC106299040 LOC106341031
LOC106306759 LOC106335951 LOC106297750 LOC106295101 LOC106319036 LOC106296024 LOC106314070 LOC106300361 LOC106296229 LOC106329714 LOC106324276 LOC106329790 LOC106333355 LOC106325229 LOC106298689 LOC106296020 LOC106303336 LOC106320990 LOC106300707 LOC106335629 LOC106338214 LOC106297716 LOC106338429 LOC106319882 LOC106294993
LOC106314104 LOC106318133 LOC106344728 LOC106334962 LOC106318245 LOC106309014 LOC106328914 LOC106325774 LOC106319619 LOC106322625 LOC106322264 LOC106330429 LOC106303284 LOC106319071 LOC106317890 LOC106315727 LOC106321206 LOC106308176 LOC106335098 LOC106343725 LOC106331434 LOC106306580 LOC106336882 LOC106293390 LOC106304511
LOC106341814 LOC106322429 LOC106294758 LOC106299769 LOC106293471 LOC106334721 LOC106336175 LOC106321685 LOC106297542 LOC106303473 LOC106298789 TRNAY-GUA LOC106300204 LOC106321220 LOC106319298 LOC106300648 LOC106297474 LOC106308446 LOC106320264 LOC106298178 LOC106314411 LOC106307436 LOC106322115 LOC106309116 LOC106323816
LOC106321020 LOC106310092 LOC106329574 LOC106333754 LOC106295176 LOC106300761 LOC106328585 LOC106319210 LOC106297111 LOC106305786 LOC106294587 LOC106296572 LOC106320248 LOC106331644 LOC106311654 LOC106309495 LOC106310869 LOC106324939 LOC106322832 LOC106315373 LOC106320496 LOC106336232 LOC106309905 LOC106303313 LOC106307161
LOC106296015 LOC106336478 LOC106318062 LOC106317340 LOC106314611 LOC106292555 LOC106309425 LOC106334883 LOC106317449 LOC106313777 LOC106342214 LOC106342779 TRNAN-GUU LOC106308517 LOC106320722 LOC106294454 LOC106315302 LOC106315709 LOC106319315 LOC106323413 LOC106320240 LOC106304654 LOC106310555 LOC106327848 LOC106319787
LOC106292429 LOC106342015 LOC106333224 LOC106337139 LOC106344795 LOC106297547 LOC106336424 LOC106336656 LOC106317743 LOC106292307 LOC106338271 LOC106312959 LOC106319443 LOC106310430 LOC106314890 LOC106330621 LOC106311262 LOC106337436 LOC106339360 LOC106308889 LOC106310059 LOC106311580 LOC106339399 LOC106324581 LOC106327365
LOC106330807 LOC106329086 LOC106292456 LOC106306213 LOC106303226 LOC106326399 LOC106314649 LOC106295835 LOC106322818 LOC106300953 LOC106326203 LOC106338066 LOC106339788 LOC106343275 LOC106320785 LOC106306181 LOC106295267 LOC106326943 LOC106295459 LOC106313022 LOC106320377 LOC106298298 LOC106303399 LOC106337295 LOC106312708
LOC106319883 LOC106338742 LOC106335600 LOC106305626 LOC106305359 LOC106295144 LOC106305830 LOC106322430 LOC106332914 LOC106320553 LOC106316713 LOC106299995 LOC106293256 LOC106324191 LOC106300724 LOC106326739 LOC106343087 LOC106293522 LOC106296662 LOC106302101 LOC106302393 LOC106329360 LOC106298227 LOC106299685 LOC106332898
LOC106329283 LOC106315768 LOC106320021 LOC106324154 LOC106315045 LOC106292664 LOC106303344 LOC106328115 LOC106325963 LOC106316714 LOC106308527 LOC106321606 LOC106319722 LOC106312300 LOC106319893 LOC106322096 LOC106324707 LOC106310090 LOC106343082 LOC106313664 LOC106309071 LOC106313289 LOC106332149 LOC106297646 LOC106343329
LOC106312264 LOC106292965 LOC106327951 LOC106293725 LOC106324078 LOC106338325 LOC106329269 LOC106293485 LOC106311163 LOC106296355 LOC106304970 LOC106297450 LOC106308122 LOC106334309 LOC106306013 LOC106315729 LOC106338996 LOC106318954 LOC106327015 LOC106315769 LOC106318897 LOC106336547 nad5 LOC106299360 LOC106311440
LOC106316133 LOC106318650 LOC106306705 LOC106292731 LOC106306098 LOC106309496 LOC106329297 LOC106325591 LOC106297515 LOC106319907 LOC106302482 LOC106344057 LOC106343494 LOC106306236 LOC106332664 LOC106343517 LOC106333028 LOC106318400 LOC106296580 LOC106319316 LOC106333272 LOC106340027 LOC106339192 LOC106307579 LOC106338870
LOC106322487 LOC106323776 LOC106315025 LOC106295593 LOC106327105 LOC106342997 LOC106301516 LOC106296038 LOC106325472 LOC106316432 LOC106337354 LOC106306853 LOC106308425 LOC106310523 LOC106309926 LOC106332632 LOC106293793 LOC106297836 LOC106325927 LOC106341713 LOC106323109 LOC106341913 LOC106341203 LOC106294928 LOC106320781
LOC106336710 LOC106308170 LOC106297229 LOC106295980 LOC106326492 LOC106328050 LOC106340323 LOC106323778 LOC106319171 LOC106322292 LOC106310100 LOC106295073 LOC106300460 LOC106304839 LOC106326718 LOC106336506 LOC106330217 LOC106337024 LOC106336463 LOC106309756 LOC106339579 LOC106340366 LOC106306673 LOC106318156 LOC106336745

Regulon: LOC106309945 targets
